Peptidoglycan biosynthesis in Desulfosudis oleivorans Hxd3

Class: Cell wall biogenesis. Proteins placed by automatic annotation (unreviewed entries).

Member: D-alanine--D-alanine ligase (EC 6.3.2.4). Genes: ddl (Dole_1426, A8ZZ77)
  2 D-alanine + ATP = D-alanyl-D-alanine + ADP + phosphate + H(+) [RHEA:11224]
Member: glutamate racemase (EC 5.1.1.3). Genes: murI (Dole_0538, A8ZU36)
  L-glutamate = D-glutamate [RHEA:12813]
Member: UDP-N-acetylmuramoyl-L-alanyl-D-glutamate--2,6-diaminopimelate ligase (EC 6.3.2.13). Genes: murE (Dole_2792, A8ZXW8)
  UDP-N-acetyl-alpha-D-muramoyl-L-alanyl-D-glutamate + meso-2,6-diaminopimelate + ATP = UDP-N-acetyl-alpha-D-muramoyl-L-alanyl-gamma-D-glutamyl-meso-2,6-diaminopimelate + ADP + phosphate + H(+) [RHEA:23676]
Member: peptidoglycan glycosyltransferase (EC 2.4.99.28). Genes: Dole_0135 (A8ZSN2), rodA (Dole_0596, A8ZU94), Dole_2534 (A8ZWA4), Dole_0908 (A8ZWB0)
  [GlcNAc-(1->4)-Mur2Ac(oyl-L-Ala-gamma-D-Glu-L-Lys-D-Ala-D-Ala)](n)-di-trans,octa-cis-undecaprenyl diphosphate + beta-D-GlcNAc-(1->4)-Mur2Ac(oyl-L-Ala-gamma-D-Glu-L-Lys-D-Ala-D-Ala)-di-trans,octa-cis-undecaprenyl diphosphate = [GlcNAc-(1->4)-Mur2Ac(oyl-L-Ala-gamma-D-Glu-L-Lys-D-Ala-D-Ala)](n+1)-di-trans,octa-cis-undecaprenyl diphosphate + di-trans,octa-cis-undecaprenyl diphosphate + H(+) [RHEA:23708]
Member: UDP-N-acetylmuramoyl-tripeptide--D-alanyl-D-alanine ligase (EC 6.3.2.10). Genes: murF (Dole_2791, A8ZXW7)
  D-alanyl-D-alanine + UDP-N-acetyl-alpha-D-muramoyl-L-alanyl-gamma-D-glutamyl-meso-2,6-diaminopimelate + ATP = UDP-N-acetyl-alpha-D-muramoyl-L-alanyl-gamma-D-glutamyl-meso-2,6-diaminopimeloyl-D-alanyl-D-alanine + ADP + phosphate + H(+) [RHEA:28374]
Member: undecaprenyldiphospho-muramoylpentapeptide beta-N-acetylglucosaminyltransferase (EC 2.4.1.227). Genes: murG (Dole_2787, A8ZXW3)
  di-trans,octa-cis-undecaprenyl diphospho-N-acetyl-alpha-D-muramoyl-L-alanyl-D-glutamyl-meso-2,6-diaminopimeloyl-D-alanyl-D-alanine + UDP-N-acetyl-alpha-D-glucosamine = di-trans,octa-cis-undecaprenyl diphospho-[N-acetyl-alpha-D-glucosaminyl-(1->4)]-N-acetyl-alpha-D-muramoyl-L-alanyl-D-glutamyl-meso-2,6-diaminopimeloyl-D-alanyl-D-alanine + UDP + H(+) [RHEA:31227]
Other members. Genes: Dole_2204 (A8ZUH6), murJ (Dole_2327, A8ZV41)
